L-histidine biosynthesis in Oceanisphaera avium

Class: Amino-acid biosynthesis. Proteins placed by automatic annotation (unreviewed entries).

Sub-pathway: L-histidine from 5-phospho-alpha-D-ribose 1-diphosphate
Step 1 of 9: ATP phosphoribosyltransferase (EC 2.4.2.17). Genes: hisG (CBP12_03165, A0A1Y0CVK3)
  1-(5-phospho-beta-D-ribosyl)-ATP + diphosphate = 5-phospho-alpha-D-ribose 1-diphosphate + ATP [RHEA:18473]
Step 3 of 9: phosphoribosyl-AMP cyclohydrolase (EC 3.5.4.19); phosphoribosyl-ATP diphosphatase (EC 3.6.1.31). Genes: hisI (CBP12_03130, A0A1Y0D0J1)
  1-(5-phospho-beta-D-ribosyl)-5'-AMP + H2O = 1-(5-phospho-beta-D-ribosyl)-5-[(5-phospho-beta-D-ribosylamino)methylideneamino]imidazole-4-carboxamide [RHEA:20049]
  1-(5-phospho-beta-D-ribosyl)-ATP + H2O = 1-(5-phospho-beta-D-ribosyl)-5'-AMP + diphosphate + H(+) [RHEA:22828]
Step 4 of 9: 1-(5-phosphoribosyl)-5-[(5-phosphoribosylamino)methylideneamino]imidazole-4-carboxamide isomerase (EC 5.3.1.16). Genes: hisA (CBP12_03140, A0A1Y0CW74)
  1-(5-phospho-beta-D-ribosyl)-5-[(5-phospho-beta-D-ribosylamino)methylideneamino]imidazole-4-carboxamide = 5-[(5-phospho-1-deoxy-D-ribulos-1-ylimino)methylamino]-1-(5-phospho-beta-D-ribosyl)imidazole-4-carboxamide [RHEA:15469]
Step 5 of 9: imidazole glycerol-phosphate synthase (EC 4.3.2.10). Genes: hisF (CBP12_03135, A0A1Y0CV98)
  5-[(5-phospho-1-deoxy-D-ribulos-1-ylimino)methylamino]-1-(5-phospho-beta-D-ribosyl)imidazole-4-carboxamide + L-glutamine = D-erythro-1-(imidazol-4-yl)glycerol 3-phosphate + 5-amino-1-(5-phospho-beta-D-ribosyl)imidazole-4-carboxamide + L-glutamate + H(+) [RHEA:24793]
Step 5 of 9: imidazole glycerol-phosphate synthase (EC 4.3.2.10); glutaminase (EC 3.5.1.2). Genes: hisH (CBP12_03145, A0A1Y0CWL6)
  5-[(5-phospho-1-deoxy-D-ribulos-1-ylimino)methylamino]-1-(5-phospho-beta-D-ribosyl)imidazole-4-carboxamide + L-glutamine = D-erythro-1-(imidazol-4-yl)glycerol 3-phosphate + 5-amino-1-(5-phospho-beta-D-ribosyl)imidazole-4-carboxamide + L-glutamate + H(+) [RHEA:24793]
  L-glutamine + H2O = L-glutamate + NH4(+) [RHEA:15889]
Step 6 of 9: imidazoleglycerol-phosphate dehydratase (EC 4.2.1.19); histidinol-phosphatase (EC 3.1.3.15). Genes: hisB (CBP12_03150, A0A1Y0CWJ0)
  D-erythro-1-(imidazol-4-yl)glycerol 3-phosphate = 3-(imidazol-4-yl)-2-oxopropyl phosphate + H2O [RHEA:11040]
  L-histidinol phosphate + H2O = L-histidinol + phosphate [RHEA:14465]
Step 7 of 9: histidinol-phosphate transaminase (EC 2.6.1.9). Genes: hisC (CBP12_03155, A0A1Y0CWJ3), hisC (CBP12_01875, A0A1Y0D0D8)
  L-histidinol phosphate + 2-oxoglutarate = 3-(imidazol-4-yl)-2-oxopropyl phosphate + L-glutamate [RHEA:23744]
Step 9 of 9: histidinol dehydrogenase (EC 1.1.1.23). Genes: hisD (CBP12_03160, A0A1Y0CVM3)
  L-histidinol + 2 NAD(+) + H2O = L-histidine + 2 NADH + 3 H(+) [RHEA:20641]
